A KEGG organism pathway
Organism: Kwoniella dendrophila (Eukaryotes > Fungi > Basidiomycetes > Tremellomycetes)
The steps and any description are KEGG's general ones. This genome's genes are matched to them by orthology.

[Genes]
  L201_003523 (91094193): dynactin 1 [K04648]
  L201_005123 (91095793): actin beta/gamma 1 [K05692]
  L201_004925 (91095595): tubulin alpha [K07374]
  L201_001204 (91091876): tubulin beta [K07375]
  L201_002833 (91093504): myosin heavy chain 9/10/11/14 [K10352]
  L201_003987 (91094657): myosin I [K10356]
  L201_002089 (91092761): myosin V [K10357]
  L201_004669 (91095339): F-actin-capping protein subunit alpha [K10364]
  L201_004661 (91095331): F-actin-capping protein subunit beta [K10365]
  L201_000728 (91091400): tubulin gamma [K10389]
  L201_007271 (91097940): kinesin family member 1 [K10392]
  L201_000100 (91090772): kinesin family member 5 (plus-end-directed kinesin ATPase) [K10396; EC 5.6.1.3]
  L201_005352 (91096022): kinesin family member 11 [K10398]
  L201_005849 (91096519): kinesin family member 20 [K10402]
  L201_005034 (91095704): kinesin family member 22 [K10403]
  L201_006161 (91096830): kinesin family member C1 (minus-end-directed kinesin ATPase) [K10405; EC 5.6.1.4]
  L201_006067 (91096737): dynein cytoplasmic 1 heavy chain [K10413]
  L201_006827 (91097496): dynein cytoplasmic 1 intermediate chain [K10415]
  L201_005938 (91096608): dynein light chain LC8-type [K10418]
  L201_006033 (91096703): dynein light chain roadblock-type [K10419]
  L201_002618 (91093290): dynactin 4 [K10426]
  L201_004135 (91094805): dynactin 5 [K10427]
  L201_000237 (91090909): dynactin 6 [K10428]
  L201_003203 (91093873): centromeric protein E [K11498]
  L201_004093 (91094763): centromeric protein E [K11498]
  L201_005658 (91096328): myosin regulatory light chain 12 [K12757]
  L201_005680 (91096350): protein HOOK3 [K16536]
  L201_004396 (91095066): centractin [K16575]
  L201_007988 (91098656): actin-related protein 10 [K16576]
  L201_006213 (91096882): tropomyosin, fungi type [K17945]

Name of this pathway: Motor proteins - Kwoniella dendrophila
KEGG pathway kep04814
Class: Cellular Processes > Cell motility
